Protein biosynthesis > translation elongation > eEF2 mRNA-translocation factor activity > regulatory eEF2 diphthamide-modification > diphthamide biosynthesis protein (DPH1)
Tripterygium wilfordii, MapMan bin assignment (PLAZA 5.0)

Identifier: 17.5.2.2.1
Parent bin: Protein biosynthesis > translation elongation > eEF2 mRNA-translocation factor activity > regulatory eEF2 diphthamide-modification

Genes assigned to this bin (1):
- TWI14G0718
